Path2Models BMID000000140992: Folate biosynthesis
Organism: Haliangium ochraceum (strain DSM 14365 / JCM 11303 / SMP-2)
27 reactions and 24 genes.
The model assigns no subsystems; reactions are grouped by the KEGG pathway of their KEGG reaction, so a group may be only a fragment of its pathway. Arrows are two-way because the pipeline did not curate directions.

1. dihydrofolate:NAD+ oxidoreductase (MNXR14999_i), EC 1.5.1.3
   H(+) + NADH(2-) + folate ⇌ dihydrofolate(2-) + NAD(+)  (intracellular)
   Genes: Hoch_5413
   KEGG R02235

2. 5,6,7,8-tetrahydrofolate:NAD+ oxidoreductase (MNXR14705_i), EC 1.5.1.3
   H(+) + NADH(2-) + dihydrofolate(2-) ⇌ (6S)-5,6,7,8-tetrahydrofolate + NAD(+)  (intracellular)
   Genes: Hoch_5413
   KEGG R00936

3. 5,6,7,8-tetrahydrofolate:NAD+ oxidoreductase (MNXR14706_i), EC 1.5.1.3
   2 H(+) + 2 NADH(2-) + folate ⇌ (6S)-5,6,7,8-tetrahydrofolate + 2 NAD(+)  (intracellular)
   Genes: Hoch_5413
   KEGG R00937

4. 5,6,7,8-tetrahydrofolate:NADP+ oxidoreductase (MNXR1561_i), EC 1.5.1.3
   H(+) + dihydrofolate(2-) + NADPH ⇌ NADP(+) + (6S)-5,6,7,8-tetrahydrofolate  (intracellular)
   Genes: Hoch_5413 or MetaCyc_GI43_5455_MONOMER
   KEGG R00939

5. dihydrofolate:NADP+ oxidoreductase (MNXR2269_i), EC 1.5.1.3
   H(+) + NADPH + folate ⇌ dihydrofolate(2-) + NADP(+)  (intracellular)
   Genes: Hoch_5413
   KEGG R02236

6. 7,8-dihydropteroate:L-glutamate ligase (ADP-forming) (MNXR32670_i), EC 6.3.2.12, 6.3.2.17
   H(+) + dihydrofolate(2-) + ADP + phosphate ⇌ ATP + L-glutamate + 7,8-dihydropteroate  (intracellular)
   Genes: Hoch_3755 or MetaCyc_GI43_3778_MONOMER
   KEGG R02237

7. 2-amino-4-hydroxy-6-hydroxymethyl-7,8-dihydropteridine-diphosphate:4-aminobenzoate 2-amino-4-hydroxydihydropteridine-6-methenyltransferase (MNXR55231_i), EC 2.5.1.15
   2-Amino-4-hydroxy-6-hydroxymethyl-7,8-dihydropteridine diphosphate + 4-aminobenzoate ⇌ diphosphate(3-) + 7,8-dihydropteroate  (intracellular)
   Genes: Hoch_3549 or MetaCyc_GI43_3569_MONOMER
   KEGG R03067

8. 2-amino-4-hydroxy-6-hydroxymethyl-7,8-dihydropteridine:4-aminobenzoate 2-amino-4-hydroxydihydropteridine-6-methenyltransferase (MNXR1587_i), EC 2.5.1.15
   H2O + 7,8-dihydropteroate ⇌ 4-aminobenzoate + 2-amino-6-(hydroxymethyl)-7,8-dihydropteridin-4-ol  (intracellular)
   Genes: Hoch_3549
   KEGG R03066

9. ATP:2-amino-4-hydroxy-6-hydroxymethyl-7,8-dihydropteridine 6'-pyrophosphotransferase (MNXR55638_i), EC 2.7.6.3
   H(+) + 2-Amino-4-hydroxy-6-hydroxymethyl-7,8-dihydropteridine diphosphate + AMP ⇌ ATP + 2-amino-6-(hydroxymethyl)-7,8-dihydropteridin-4-ol  (intracellular)
   Genes: Hoch_6873 or MetaCyc_GI43_6928_MONOMER
   KEGG R03503

10. 2-amino-4-hydroxy-6-(D-erythro-1,2,3-trihydroxypropyl)-7,8-dihydropteridine glycolaldehyde-lyase (MNXR1567_i), EC 4.1.2.25
   7,8-dihydroneopterin ⇌ glycolaldehyde + 2-amino-6-(hydroxymethyl)-7,8-dihydropteridin-4-ol  (intracellular)
   Genes: Hoch_2194 or MetaCyc_GI43_2210_MONOMER
   KEGG R03504

11. 4-amino-4-deoxychorismate pyruvate-lyase (MNXR467_i), EC 4.1.3.38
   H(+) + pyruvate + 4-aminobenzoate ⇌ 4-amino-4-deoxychorismate(1-)  (intracellular)
   Genes: MetaCyc_GI43_4694_MONOMER
   KEGG R05553

12. chorismate:L-glutamine aminotransferase (MNXR30623_i), EC 2.6.1.85
   chorismate(2-) + L-glutamine zwitterion ⇌ 4-amino-4-deoxychorismate(1-) + L-glutamate  (intracellular)
   Genes: Hoch_1366 or MetaCyc_GI43_1378_MONOMER or MetaCyc_GI43_3600_MONOMER
   KEGG R01716

13. Tetrahydrofolyl-[Glu](n):L-glutamate gamma-ligase (ADP-forming) (MNXR36005_i), EC 6.3.2.17
   Tetrahydrofolyl-[Glu](n) + ATP + L-glutamate ⇌ Tetrahydrofolyl-[Glu](n) + ADP + phosphate  (intracellular)
   Genes: Hoch_3755
   KEGG R04241

14. Tetrahydrofolate:L-glutamate gamma-ligase (ADP-forming) (MNXR55940_i), EC 6.3.2.17
   ATP + (6S)-5,6,7,8-tetrahydrofolate + L-glutamate ⇌ a tetrahydrofolate-glutamate + ADP + phosphate  (intracellular)
   Genes: Hoch_3755
   KEGG R00942

15. GTP 8,9-lyase (cyclic pyranopterin monophosphate-forming) (MNXR61132_i), EC 4.1.99.18
   H2O + GTP ⇌ diphosphate(3-) + cyclic pyranopterin monophosphate hydrate  (intracellular)
   Genes: Hoch_3349 or Hoch_4461
   KEGG R09394

16. R09395 (MNXR61133_i)
   cyclic pyranopterin monophosphate hydrate + 2 a sulfur acceptor ⇌ Molybdopterin  (intracellular)
   Genes: Hoch_4729
   KEGG R09395

17. R04638 (MNXR1717_i), EC 3.6.1.-, 3.6.1.n4
   H2O + 7,8-dihydroneopterin 3'-triphosphate(4-) ⇌ H(+) + diphosphate(3-) + 7,8-dihydroneopterin 3'-phosphate(2-)  (intracellular)
   KEGG R04638

18. R04621 (MNXR1716_i), EC 3.6.1.-
   phosphate + 7,8-dihydroneopterin ⇌ 7,8-dihydroneopterin 3'-phosphate(2-) + H2O  (intracellular)
   KEGG R04621

19. 5,6,7,8-tetrahydrofolate:NADP+ oxidoreductase (MNXR14707_i), EC 1.5.1.3
   2 H(+) + 2 NADPH + folate ⇌ 2 NADP(+) + (6S)-5,6,7,8-tetrahydrofolate  (intracellular)
   Genes: Hoch_5413
   KEGG R00940

20. 7-aminomethyl-7-carbaguanine:NADP+ oxidoreductase (MNXR8748_i), EC 1.7.1.13
   3 H(+) + 7-cyano-7-deazaguanine + 2 NADPH ⇌ 7-ammoniomethyl-7-deazaguanine + 2 NADP(+)  (intracellular)
   KEGG R07605

21. GTP 8,9-hydrolase (MNXR59148_i), EC 3.5.4.16
   H(+) + H2O + GTP ⇌ Formamidopyrimidine nucleoside triphosphate  (intracellular)
   Genes: Hoch_6562
   KEGG R00428

22. formamidopyrimidine nucleoside triphosphate amidohydrolase (MNXR59764_i), EC 3.5.4.16
   H2O + Formamidopyrimidine nucleoside triphosphate ⇌ 2 H(+) + formate + triaminopyrimidine triphosphate  (intracellular)
   Genes: Hoch_6562
   KEGG R05046

23. 2,5-Diaminopyrimidine nucleoside triphosphate mutase (MNXR59765_i), EC 3.5.4.16
   H(+) + triaminopyrimidine triphosphate ⇌ 2,5-Diamino-6-(5'-triphosphoryl-3',4'-trihydroxy-2'-oxopentyl)- amino-4-oxopyrimidine  (intracellular)
   Genes: Hoch_6562
   KEGG R05048

24. 2-Amino-4-hydroxy-6-(erythro-1,2,3-trihydroxypropyl) dihydropteridine triphosphate hydrolase (MNXR59688_i), EC 3.5.4.16
   H(+) + H2O + 7,8-dihydroneopterin 3'-triphosphate(4-) ⇌ 2,5-Diamino-6-(5'-triphosphoryl-3',4'-trihydroxy-2'-oxopentyl)- amino-4-oxopyrimidine  (intracellular)
   Genes: Hoch_6562
   KEGG R04639

25. 2-Amino-4-hydroxy-6-(erythro-1,2,3-trihydroxypropyl) dihydropteridine triphosphate phosphohydrolase (alkaline optimum) (MNXR603_i), EC 3.1.3.1
   3 H2O + 7,8-dihydroneopterin 3'-triphosphate(4-) ⇌ 2 H(+) + 3 phosphate + 7,8-dihydroneopterin  (intracellular)
   Genes: Hoch_1243 or Hoch_3815 or Hoch_5492
   KEGG R04620

26. 2-amino-4-hydroxy-6-(erythro-1,2,3-trihydroxypropyl) dihydropteridine triphosphate lyase (MNXR4511_i), EC 4.2.3.12
   H(+) + triphosphate(4-) + 6-pyruvoyl-5,6,7,8-tetrahydropterin ⇌ H(+) + 7,8-dihydroneopterin 3'-triphosphate(4-)  (intracellular)
   Genes: Hoch_3503 or Hoch_5497 or MetaCyc_GI43_550_MONOMER
   KEGG R04286

27. 7,8-dihydroneopterin 3'-triphosphate acetaldehyde-lyase (6-carboxy-5,6,7,8-tetrahydropterin and triphosphate-forming) (MNXR19140_i), EC 4.1.2.50
   H(+) + H2O + 7,8-dihydroneopterin 3'-triphosphate(4-) ⇌ 2 H(+) + 6-carboxy-5,6,7,8-tetrahydropterin + triphosphate(4-) + acetaldehyde  (intracellular)
   Genes: Hoch_3503 or Hoch_5497
   KEGG R09959

Genes: Hoch_5413, MetaCyc_GI43_5455_MONOMER, Hoch_1366, MetaCyc_GI43_1378_MONOMER, MetaCyc_GI43_3600_MONOMER, Hoch_3755, MetaCyc_GI43_3778_MONOMER, Hoch_3549, MetaCyc_GI43_3569_MONOMER, Hoch_6873, MetaCyc_GI43_6928_MONOMER, Hoch_2194, MetaCyc_GI43_2210_MONOMER, Hoch_6562, Hoch_1243, Hoch_3815, Hoch_5492, Hoch_3503, Hoch_5497, MetaCyc_GI43_550_MONOMER, Hoch_3349, Hoch_4461, Hoch_4729, MetaCyc_GI43_4694_MONOMER